Protoheme biosynthesis in Pseudoduganella armeniaca

Class: Porphyrin-containing compound metabolism. Proteins placed by automatic annotation (unreviewed entries).

Sub-pathway: protoheme from protoporphyrin-IX
Step 1 of 1: protoporphyrin ferrochelatase (EC 4.98.1.1); coproporphyrin ferrochelatase (EC 4.99.1.9). Genes: hemH (C9I28_04075, A0A2R4C5V2)
  heme b + 2 H(+) = protoporphyrin IX + Fe(2+) [RHEA:22584]
  Fe-coproporphyrin III + 2 H(+) = coproporphyrin III + Fe(2+) [RHEA:49572]

Not placed at a step:
Other members. Genes: C9I28_11300 (A0A2R4C9B6)
